L-methionine biosynthesis via salvage pathway in Phytophthora cactorum

Class: Amino-acid biosynthesis. Proteins placed by automatic annotation (unreviewed entries).

Sub-pathway: L-methionine from S-methyl-5-thio-alpha-D-ribose 1-phosphate
Step 1 of 6: S-methyl-5-thioribose-1-phosphate isomerase (EC 5.3.1.23). Genes: PC110_g9970 (A0A329SA54)
  5-(methylsulfanyl)-alpha-D-ribose 1-phosphate = 5-(methylsulfanyl)-D-ribulose 1-phosphate [RHEA:19989]
